# Vesicle trafficking > post-Golgi trafficking > vesicle tethering > GARP/EARP complexes > EARP-specific component Syndetin-like

Organism: Marchantia polymorpha
Source: MapMan bin assignment (PLAZA 5.0)

Genes assigned to this bin (1):
- Mapoly0001s0255

Identifier: 22.3.4.8.5
Parent bin: Vesicle trafficking > post-Golgi trafficking > vesicle tethering > GARP/EARP complexes
